Organism: Paracellulophaga baltica. Proteins placed by automatic annotation (unreviewed entries).

Sub-pathway: pyridoxine 5'-phosphate from D-erythrose 4-phosphate
Step 3 of 5: phosphoserine transaminase (EC 2.6.1.52). Genes: serC (SAMN04487992_104101, A0A1G7G3G9)
  O-phospho-L-serine + 2-oxoglutarate = 3-phosphooxypyruvate + L-glutamate [RHEA:14329]
  4-(phosphooxy)-L-threonine + 2-oxoglutarate = (R)-3-hydroxy-2-oxo-4-phosphooxybutanoate + L-glutamate [RHEA:16573]
Step 5 of 5: pyridoxine 5'-phosphate synthase (EC 2.6.99.2). Genes: pdxJ (SAMN04487992_101153, A0A1G7CWC6)
  3-amino-2-oxopropyl phosphate + 1-deoxy-D-xylulose 5-phosphate = pyridoxine 5'-phosphate + phosphate + 2 H2O + H(+) [RHEA:15265]

Pathway: pyridoxine 5'-phosphate biosynthesis (cofactor biosynthesis) in Paracellulophaga baltica.
